# ABC transporters - Pelodictyon phaeoclathratiforme
KEGG pathway pph02010
Organism: Pelodictyon phaeoclathratiforme (Prokaryotes > Bacteria > Chlorobiota > Pelodictyon)
Projected from a reference pathway through KEGG orthologs, so not all of it need apply to this organism.
Class: Environmental Information Processing > Membrane transport

Interactions and regulation (reference wiring, genes placed by orthology)
  Orthophosphate is linked to the complex of Ppha_1679 [pstB] + Ppha_1680 [pstA] + Ppha_1681 [pstC] + Ppha_1682 [pstS]/Ppha_1776 [pstS]/Ppha_1908 [pstS] (relation type not given).
  Molybdate is linked to the complex of Ppha_0473 [modC]/Ppha_1995 [modC] + Ppha_0474 [modB]/Ppha_1999 [modB] + Ppha_0475 [modA]/Ppha_1998 [modA] (relation type not given).
  Lipoprotein is linked to the complex of Ppha_0481 [lolD]/Ppha_1099 [lolD] + Ppha_0421 [lolC_E_F] group (Ppha_0421 [lolC_E_F], Ppha_0718 [lolC_E_F], Ppha_1387 [lolC_E_F], Ppha_1388 [lolC_E_F]) + Ppha_0421 [lolC_E_F] group (relation type not given).
  Lipopolysaccharide is linked to the complex of Ppha_2546 [lptB] + Ppha_2369 [lptG] + Ppha_1901 [lptF] (relation type not given).
  L-Valine/L-Leucine/L-Isoleucine is linked to the complex of Ppha_0477 [livF]/Ppha_1826 [livF] + Ppha_0478 [livG]/Ppha_1827 [livG]/Ppha_2024 [livG] + Ppha_1828 [livM]/Ppha_2015 [livM] + Ppha_0479 [livH]/Ppha_1829 [livH]/Ppha_2016 [livH] + Ppha_0480 [livK]/Ppha_1830 [livK]/Ppha_2022 [livK] (relation type not given).
  Phospholipid is linked to the complex of Ppha_2253 [mlaF] + Ppha_2252 [mlaE] + Ppha_2254 [mlaD] (relation type not given).
  Adenosine/Inosine/Uridine is linked to the complex of Ppha_1352 [bmpA] + Ppha_0630 [nupC] + Ppha_1529 [nupA] + Ppha_1530 [nupB] (relation type not given).
  Zinc cation is linked to the complex of Ppha_0206 [znuC] + Ppha_0207 [znuB] + Ppha_0205 [znuA] (relation type not given).
  Cobalt ion is linked to the complex of Ppha_0491 [cbiQ] + Ppha_0492 [cbiM] + Ppha_0490 [cbiO] (relation type not given).
  Nickel is linked to the complex of Ppha_0491 [cbiQ] + Ppha_0492 [cbiM] + Ppha_0490 [cbiO] (relation type not given).

Genes
  Ppha_0241: sulfate ABC transporter, periplasmic sulfate-binding protein [K23163]
  Ppha_0475: molybdenum ABC transporter, periplasmic molybdate-binding protein [K02020]
  Ppha_1998: molybdenum ABC transporter, periplasmic molybdate-binding protein [K02020]
  Ppha_0474: molybdate ABC transporter, inner membrane subunit [K02018]
  Ppha_1999: binding-protein-dependent transport systems inner membrane component [K02018]
  Ppha_0473: molybdate ABC transporter, ATPase subunit [K02017; EC 7.3.2.5]
  Ppha_1995: ABC transporter related [K02017; EC 7.3.2.5]
  Ppha_2254: Mammalian cell entry related domain protein [K02067]
  Ppha_2252: protein of unknown function DUF140 [K02066]
  Ppha_2253: ABC transporter related [K02065]
  Ppha_1352: basic membrane lipoprotein [K07335]
  Ppha_1530: inner-membrane translocator [K23535]
  Ppha_0630: inner-membrane translocator [K23536]
  Ppha_1529: ABC transporter related [K23537]
  Ppha_1682: phosphate binding protein [K02040]
  Ppha_1776: phosphate binding protein [K02040]
  Ppha_1908: OmpA/MotB domain protein [K02040]
  Ppha_1681: phosphate ABC transporter, inner membrane subunit PstC [K02037]
  Ppha_1680: phosphate ABC transporter, inner membrane subunit PstA [K02038]
  Ppha_1679: phosphate ABC transporter, ATPase subunit [K02036; EC 7.3.2.1]
  Ppha_0480: Extracellular ligand-binding receptor [K01999]
  Ppha_1830: Extracellular ligand-binding receptor [K01999]
  Ppha_2022: Extracellular ligand-binding receptor [K01999]
  Ppha_0479: inner-membrane translocator [K01997]
  Ppha_1829: inner-membrane translocator [K01997]
  Ppha_2016: inner-membrane translocator [K01997]
  Ppha_0478: ABC transporter related [K01995]
  Ppha_1828: inner-membrane translocator [K01998]
  Ppha_2015: inner-membrane translocator [K01998]
  Ppha_1827: ABC transporter related [K01995]
  Ppha_2024: ABC transporter related [K01995]
  Ppha_0477: ABC transporter related [K01996]
  Ppha_1826: ABC transporter related [K01996]
  Ppha_0205: periplasmic solute binding protein [K09815]
  Ppha_0207: ABC-3 protein [K09816]
  Ppha_0206: ABC transporter related [K09817; EC 7.2.2.20]
  Ppha_0492: cobalamin (vitamin B12) biosynthesis CbiM protein [K02007]
  Ppha_0491: cobalt transport protein [K02008]
  Ppha_0490: ABC transporter related [K02006]
  Ppha_0421: protein of unknown function DUF214 [K09808]
  Ppha_0718: protein of unknown function DUF214 [K09808]
  Ppha_1387: protein of unknown function DUF214 [K09808]
  Ppha_1388: protein of unknown function DUF214 [K09808]
  Ppha_0481: ABC transporter related [K09810; EC 7.6.2.-]
  Ppha_1099: ABC transporter related [K09810; EC 7.6.2.-]
  Ppha_1901: permease YjgP/YjgQ family protein [K07091]
  Ppha_2369: permease YjgP/YjgQ family protein [K11720]
  Ppha_2546: ABC transporter related [K06861; EC 7.5.2.5]
  Ppha_2283: protein of unknown function DUF214 [K09811]
  Ppha_0907: ABC transporter related [K09812]
  Ppha_0382: ABC transporter related [K11085; EC 7.5.2.6]
  Ppha_1057: ABC transporter related [K18889]
  Ppha_0422: ABC transporter related [K18890]
  Ppha_0635: cyclic nucleotide-regulated ABC bacteriocin/lantibiotic exporter [K11004]
  Ppha_0378: type I secretion system ATPase [K12536]
  Ppha_0379: type I secretion system ATPase [K12536]
  Ppha_0821: ABC transporter, CydDC cysteine exporter (CydDC-E) family, permease/ATP-binding protein CydC [K16012]
  Ppha_0822: ABC transporter, CydDC cysteine exporter (CydDC-E) family, permease/ATP-binding protein CydD [K16013]
  Ppha_0770: ABC transporter related [K05685; EC 7.6.2.-]
